Carnitine biosynthesis in Drosophila mauritiana

Class: Amine and polyamine biosynthesis. Proteins placed by automatic annotation (unreviewed entries).

Member: trimethyllysine dioxygenase (EC 1.14.11.8). Genes: LOC117144170 (A0A6P8K8F4)
  N(6),N(6),N(6)-trimethyl-L-lysine + 2-oxoglutarate + O2 = (3S)-3-hydroxy-N(6),N(6),N(6)-trimethyl-L-lysine + succinate + CO2 [RHEA:14181]
Other members. Genes: LOC117136478 (A0A6P8JR45), LOC117147326 (A0A6P8KT75), LOC117146472 (A0A6P8KZH3)
